S-adenosyl-L-methionine cycle

Organism: Arabidopsis halleri
Source: Plant Reactome R-AHA-1119501; GO: L-methionine cycle (GO:0033353)

Inferred computationally, by protein orthology, from the curated rice pathway; names of forms and residue numbers follow that pathway's proteins.

Part of: Amino acid metabolism

Steps in order:

Reaction 1: Adenosylhomocysteinase
Inputs: AdoHcy + H2O
Outputs: LHCYS + Ade-Rib
Compartment: cytosol
Enzyme or catalyst: Homologues of adenosylhomocysteinase (LOC_OS11G26850.1), adenosylhomocysteinase activity (EC 3.13.2.1)
Where:
  AdoHcy = S-adenosyl-L-homocysteine zwitterion
  LHCYS = L-homocysteine
  Ade-Rib = adenosine
  Homologues of adenosylhomocysteinase (LOC_OS11G26850.1) = any of g21359, g24019
Followed by: step 2

Reaction 2: 5-methyltetrahydropteroyltriglutamate--homocysteine S-methyltransferase
Inputs: LHCYS + 5-methyltetrahydropteroyltri-L-glutamate
Outputs: L-Met + tetrahydropteroyltri-L-glutamate
Compartment: cytosol
Enzyme or catalyst: Homologues of 5-methyltetrahydropteroyltriglutamate--homocysteine methyltransferase (LOC_OS12G42876.1), 5-methyltetrahydropteroyltriglutamate-homocysteine S-methyltransferase activity (EC 2.1.1.14)
Where:
  5-methyltetrahydropteroyltri-L-glutamate = 5-methyltetrahydropteroyltri-L-glutamic acid
  L-Met = L-methionine zwitterion
  tetrahydropteroyltri-L-glutamate = tetrahydropteroyltri-L-glutamic acid
  Homologues of 5-methyltetrahydropteroyltriglutamate--homocysteine methyltransferase (LOC_OS12G42876.1) = any of g13304, g12020, g26780
Follows, from another pathway: cystathionine beta-lyase (in Methionine biosynthesis II)
Followed by: step 3

Reaction 3: Methionine adenosyltransferase
Inputs: L-Met + ATP + H2O
Outputs: AdoMet + Pi + PPi
Compartment: cytosol
Enzyme or catalyst: Homologues of S-adenosylmethionine synthetase (LOC_OS05G04510.1), methionine adenosyltransferase activity (EC 2.5.1.6)
Where:
  AdoMet = S-adenosyl-L-methionine zwitterion
  Homologues of S-adenosylmethionine synthetase (LOC_OS05G04510.1) = any of g09183, g01859
Leads on, in another pathway, to: 1-aminocyclopropane-1-carboxylate synthase (in Methionine salvage pathway)

Genes (7): g01859, g09183, g12020, g13304, g21359, g24019, g26780